Pathway: Arginine and proline metabolism - Ursus americanus (American black bear)
KEGG pathway uar00330
Organism: Ursus americanus (American black bear) (Eukaryotes > Animals > Mammals > Carnivora)
The steps and any description are KEGG's general ones. This genome's genes are matched to them by orthology.
Class: Metabolism > Amino acid metabolism

[Proline metabolism (module M00972, complete in this genome)]
(1) L-Ornithine <=> L-Glutamate 5-semialdehyde. L-Ornithine + 2-Oxoglutarate <=> L-Glutamate 5-semialdehyde + L-Glutamate (R00667, EC 2.6.1.13). Catalysed by ornithine--oxo-acid transaminase: OAT (123776570).
(2) L-Glutamate 5-semialdehyde <=> (S)-1-Pyrroline-5-carboxylate. L-Glutamate 5-semialdehyde <=> (S)-1-Pyrroline-5-carboxylate + H2O (R03314). Non-enzymatic.
(3) (S)-1-Pyrroline-5-carboxylate <=> L-Proline. L-Proline + NAD+ <=> (S)-1-Pyrroline-5-carboxylate + NADH + H+ (R01248, EC 1.5.1.2). Catalysed by pyrroline-5-carboxylate reductase: PYCR1 (123777952), PYCR3 (123779286), PYCR2 (123791820). Alternatively: L-Proline + NADP+ <=> (S)-1-Pyrroline-5-carboxylate + NADPH + H+ (R01251, EC 1.5.1.2). Catalysed by pyrroline-5-carboxylate reductase: PYCR1, PYCR3, PYCR2.
(4) L-Proline => (S)-1-Pyrroline-5-carboxylate. L-Proline + Quinone <=> (S)-1-Pyrroline-5-carboxylate + Hydroquinone (R01253, EC 1.5.5.2). Catalysed by proline dehydrogenase: PRODH (123803546).

[Creatine pathway (module M00047, complete in this genome)]
(1) L-Arginine <=> Guanidinoacetate. L-Arginine + Glycine <=> L-Ornithine + Guanidinoacetate (R00565, EC 2.1.4.1). Catalysed by glycine amidinotransferase: GATM (123801942).
(2) Guanidinoacetate => Creatine. S-Adenosyl-L-methionine + Guanidinoacetate <=> S-Adenosyl-L-homocysteine + Creatine (R01883, EC 2.1.1.2). Catalysed by guanidinoacetate N-methyltransferase: GAMT (123794023).
(3) Creatine => Phosphocreatine. ATP + Creatine <=> ADP + Phosphocreatine (R01881, EC 2.7.3.2). Catalysed by creatine kinase: CKMT1A (123776242), CKB (123779257), CKMT2 (123791519); creatine kinase M-type: CKM (123800696).
(4) Phosphocreatine => Creatinine. Phosphocreatine <=> Creatinine + Orthophosphate (R07420). Non-enzymatic.

[Proline biosynthesis, glutamate => proline (module M00015, complete in this genome)]
(1) L-Glutamate => L-Glutamyl 5-phosphate. ATP + L-Glutamate <=> ADP + L-Glutamyl 5-phosphate (R00239, EC 2.7.2.11). Catalysed by delta-1-pyrroline-5-carboxylate synthetase: ALDH18A1 (123783987).
(2) L-Glutamyl 5-phosphate => L-Glutamate 5-semialdehyde. L-Glutamate 5-semialdehyde + Orthophosphate + NADP+ <=> L-Glutamyl 5-phosphate + NADPH + H+ (R03313, EC 1.2.1.41). Catalysed by delta-1-pyrroline-5-carboxylate synthetase: ALDH18A1.
(3) L-Glutamate 5-semialdehyde <=> (S)-1-Pyrroline-5-carboxylate. L-Glutamate 5-semialdehyde <=> (S)-1-Pyrroline-5-carboxylate + H2O (R03314). Non-enzymatic.
(4) (S)-1-Pyrroline-5-carboxylate <=> L-Proline. Reaction R01251 (PYCR1, PYCR3, PYCR2), as in step 3 of module M00972.

[Polyamine biosynthesis, arginine => ornithine => putrescine (module M00134, complete in this genome)]
(1) L-Arginine => L-Ornithine. L-Arginine + H2O <=> L-Ornithine + Urea (R00551, EC 3.5.3.1). Catalysed by arginase: ARG1 (123797588), ARG2 (123800582).
(2) L-Ornithine => Putrescine. L-Ornithine <=> Putrescine + CO2 (R00670, EC 4.1.1.17). Catalysed by ornithine decarboxylase: ODC1 (123778567), 123782276.

[GABA biosynthesis, eukaryotes, putrescine => GABA (module M00135, complete in this genome)]
(1) Putrescine => N-Acetylputrescine. Reaction R01156. No gene is listed for this step.
(2) N-Acetylputrescine => N4-Acetylaminobutanal. N-Acetylputrescine + H2O + Oxygen <=> N4-Acetylaminobutanal + Ammonia + Hydrogen peroxide (R04025, EC 1.4.3.4). Catalysed by monoamine oxidase: MAOB (123786636), 123786638.
(3) N4-Acetylaminobutanal => 4-Acetamidobutanoate. N4-Acetylaminobutanal + NAD+ + H2O <=> 4-Acetamidobutanoate + NADH + H+ (R05050, EC 1.2.1.3). Catalysed by aldehyde dehydrogenase (NAD+): ALDH16A1 (123776301), ALDH2 (123778961), ALDH3A2 (123779704), ALDH1B1 (123781178); aldehyde dehydrogenase family 9 member A1: ALDH9A1 (123800139); aldehyde dehydrogenase family 7 member A1: ALDH7A1 (123790399).
(4) 4-Acetamidobutanoate => 4-Aminobutanoate. Reaction R01987. No gene is listed for this step.

[Polyamine biosynthesis, arginine => agmatine => putrescine => spermidine (module M00133, partly present)]
(1) L-Arginine => Agmatine. L-Arginine <=> Agmatine + CO2 (R00566, EC 4.1.1.19). Catalysed by arginine decarboxylase: AZIN2 (123782137).
(2) Agmatine => Putrescine. Reaction R01157. No gene is listed for this step.
(3) New starting compound: S-Adenosyl-L-methionine => S-Adenosylmethioninamine. S-Adenosyl-L-methionine + H+ <=> S-Adenosylmethioninamine + CO2 (R00178, EC 4.1.1.50). Catalysed by S-adenosylmethionine decarboxylase: AMD1 (123792954).
(4) S-Adenosylmethioninamine + Putrescine => Spermidine. S-Adenosylmethioninamine + Putrescine <=> 5'-Methylthioadenosine + Spermidine (R01920, EC 2.5.1.16). Catalysed by spermidine synthase: SRM (123779094).

[Further reactions]
- L-Glutamate 5-semialdehyde => L-Glutamate. L-Glutamate 5-semialdehyde + NADP+ + H2O <=> L-Glutamate + NADPH + H+ (R13148, EC 1.2.1.88). Catalysed by 1-pyrroline-5-carboxylate dehydrogenase: ALDH4A1 (123782190).
- L-Arginine => N(omega)-Hydroxyarginine. L-Arginine + Oxygen + NADPH + H+ <=> N(omega)-Hydroxyarginine + NADP+ + H2O (R00558, EC 1.14.13.39). Catalysed by nitric-oxide synthase, brain: NOS1 (123778556); nitric-oxide synthase, inducible: NOS2 (123776978); nitric-oxide synthase, endothelial: NOS3 (123788781).
- N(omega)-Hydroxyarginine => Nitric oxide. NADPH + 2 N(omega)-Hydroxyarginine + 2 Oxygen + H+ <=> NADP+ + 2 Nitric oxide + 2 L-Citrulline + 2 H2O (R00111, EC 1.14.13.39). Catalysed by nitric-oxide synthase, brain: NOS1; nitric-oxide synthase, inducible: NOS2; nitric-oxide synthase, endothelial: NOS3.
- 4-Guanidinobutanoate <=> 4-Aminobutanoate. 4-Guanidinobutanoate + H2O <=> 4-Aminobutanoate + Urea (R01990, EC 3.5.3.7). Catalysed by taurocyamine/4-guanidinobutanoate/3-guanidinopropanoate hydrolase: AGMAT (123777787).
- 4-Aminobutanoate => 4-Guanidinobutanoate. L-Arginine + 4-Aminobutanoate <=> L-Ornithine + 4-Guanidinobutanoate (R01989, EC 2.1.4.1). Catalysed by glycine amidinotransferase: GATM.
- 4-Aminobutanoate <=> Homocarnosine. ATP + L-Histidine + 4-Aminobutanoate <=> ADP + Orthophosphate + Homocarnosine (R01991, EC 6.3.2.11). Catalysed by carnosine synthase: CARNS1 (123778450).
- 4-Aminobutanoate => Homocarnosine. Homocarnosine + H2O <=> 4-Aminobutanoate + L-Histidine (R01992, EC 3.4.13.18, 3.4.13.20). Catalysed by beta-Ala-His dipeptidase: CNDP1 (123787479); cytosolic nonspecific dipeptidase: CNDP2 (123787478).
- Putrescine => 4-Aminobutyraldehyde. Putrescine + Oxygen + H2O <=> 4-Aminobutyraldehyde + Ammonia + Hydrogen peroxide (R01151, EC 1.4.3.22). Catalysed by diamine oxidase: AOC1 (123789633).
- 4-Aminobutyraldehyde => 4-Aminobutanoate. 4-Aminobutyraldehyde + NADP+ + H2O <=> 4-Aminobutanoate + NADPH + H+ (R01986, EC 1.2.1.3). Catalysed by aldehyde dehydrogenase (NAD+): ALDH16A1, ALDH2, ALDH3A2, ALDH1B1; aldehyde dehydrogenase family 9 member A1: ALDH9A1; aldehyde dehydrogenase family 7 member A1: ALDH7A1.
- 4-Aminobutyraldehyde => 4-Aminobutanoate. 4-Aminobutyraldehyde + NAD+ + H2O <=> 4-Aminobutanoate + NADH + H+ (R02549, EC 1.2.1.3). Catalysed by aldehyde dehydrogenase (NAD+): ALDH16A1, ALDH2, ALDH3A2, ALDH1B1; aldehyde dehydrogenase family 9 member A1: ALDH9A1; aldehyde dehydrogenase family 7 member A1: ALDH7A1.
- Putrescine => N-Acetylputrescine. Acetyl-CoA + Putrescine <=> CoA + N-Acetylputrescine (R01154, EC 2.3.1.57). Catalysed by diamine N-acetyltransferase: SAT2 (123792134), SAT1 (123797244).
- S-Adenosylmethioninamine + Spermidine => Spermine. S-Adenosylmethioninamine + Spermidine <=> 5'-Methylthioadenosine + Spermine (R02869, EC 2.5.1.22). Catalysed by spermine synthase: SMS (123796537).
- Spermine => Spermidine. Spermine + Oxygen + H2O <=> Spermidine + 3-Aminopropanal + Hydrogen peroxide (R09076, EC 1.5.3.16). Catalysed by spermine oxidase: SMOX (123799438).
- L-Glutamate 5-semialdehyde => L-Glutamate. L-Glutamate 5-semialdehyde + NAD+ + H2O <=> L-Glutamate + NADH + H+ (R00245, EC 1.2.1.88). Catalysed by 1-pyrroline-5-carboxylate dehydrogenase: ALDH4A1.
- (S)-1-Pyrroline-5-carboxylate => L-Glutamate. (S)-1-Pyrroline-5-carboxylate + NAD+ + 2 H2O <=> L-Glutamate + NADH + H+ (R00707, EC 1.2.1.88). Catalysed by 1-pyrroline-5-carboxylate dehydrogenase: ALDH4A1.
- L-Proline => Hydroxyproline. L-Proline + 2-Oxoglutarate + Oxygen <=> Hydroxyproline + Succinate + CO2 (R01252, EC 1.14.11.2). Catalysed by prolyl 4-hydroxylase: P4HA1 (123782835), P4HA2 (123790373), P4HA3 (123804231).
- Hydroxyproline => L-1-Pyrroline-3-hydroxy-5-carboxylate. Hydroxyproline + Quinone <=> L-1-Pyrroline-3-hydroxy-5-carboxylate + Hydroquinone (R03295, EC 1.5.5.3). Catalysed by hydroxyproline dehydrogenase: PRODH2 (123793900).
- L-1-Pyrroline-3-hydroxy-5-carboxylate => Hydroxyproline. Hydroxyproline + NAD+ <=> L-1-Pyrroline-3-hydroxy-5-carboxylate + NADH + H+ (R03291, EC 1.5.1.2). Catalysed by pyrroline-5-carboxylate reductase: PYCR1, PYCR3, PYCR2.
- L-1-Pyrroline-3-hydroxy-5-carboxylate => Hydroxyproline. Hydroxyproline + NADP+ <=> L-1-Pyrroline-3-hydroxy-5-carboxylate + NADPH + H+ (R03293, EC 1.5.1.2). Catalysed by pyrroline-5-carboxylate reductase: PYCR1, PYCR3, PYCR2.
- L-4-Hydroxyglutamate semialdehyde => L-erythro-4-Hydroxyglutamate. L-erythro-4-Hydroxyglutamate + NADH + H+ <=> L-4-Hydroxyglutamate semialdehyde + NAD+ + H2O (R05051, EC 1.2.1.88). Catalysed by 1-pyrroline-5-carboxylate dehydrogenase: ALDH4A1.
- L-erythro-4-Hydroxyglutamate => (4R)-4-Hydroxy-2-oxoglutarate. L-erythro-4-Hydroxyglutamate + 2-Oxoglutarate <=> (4R)-4-Hydroxy-2-oxoglutarate + L-Glutamate (R05052, EC 2.6.1.1). Catalysed by aspartate aminotransferase, cytoplasmic: GOT1L1 (123780351), GOT1 (123783619); aspartate aminotransferase, mitochondrial: GOT2 (123798468).
- (4R)-4-Hydroxy-2-oxoglutarate => Glyoxylate + Pyruvate. (4R)-4-Hydroxy-2-oxoglutarate <=> Pyruvate + Glyoxylate (R00471, EC 4.1.3.16). Catalysed by 4-hydroxy-2-oxoglutarate aldolase: HOGA1 (123783886).
- L-1-Pyrroline-3-hydroxy-5-carboxylate => L-erythro-4-Hydroxyglutamate. L-1-Pyrroline-3-hydroxy-5-carboxylate + NAD+ + 2 H2O <=> L-erythro-4-Hydroxyglutamate + NADH + H+ (R04444, EC 1.2.1.88). Catalysed by 1-pyrroline-5-carboxylate dehydrogenase: ALDH4A1.
- L-1-Pyrroline-3-hydroxy-5-carboxylate => L-erythro-4-Hydroxyglutamate. L-1-Pyrroline-3-hydroxy-5-carboxylate + NADP+ + 2 H2O <=> L-erythro-4-Hydroxyglutamate + NADPH + H+ (R04445, EC 1.2.1.88). Catalysed by 1-pyrroline-5-carboxylate dehydrogenase: ALDH4A1.
- D-Proline => 1-Pyrroline-2-carboxylate. D-Proline + Oxygen <=> 1-Pyrroline-2-carboxylate + Hydrogen peroxide (R02894, EC 1.4.3.3). Catalysed by D-amino-acid oxidase: DAO (123788223).
- Peptide => L-Proline. Peptide + H2O <=> L-Proline + Peptide (R00135, EC 3.4.11.5). Catalysed by cytosol aminopeptidase: LAP3 (123775820).
- trans-3-Hydroxy-L-proline => 1-Pyrroline-2-carboxylate. trans-3-Hydroxy-L-proline <=> 1-Pyrroline-2-carboxylate + H2O (R04374, EC 4.2.1.77). Catalysed by trans-L-3-hydroxyproline dehydratase: L3HYPDH (123800580).

[Modules complete in this genome]
- Polyamine biosynthesis, arginine => ornithine => putrescine (M00134)
- GABA biosynthesis, eukaryotes, putrescine => GABA (M00135)
- Creatine pathway (M00047)
- Proline biosynthesis, glutamate => proline (M00015)
- Proline degradation, proline => glutamate (M00970)
- Proline metabolism (M00972)
